PpGpp biosynthesis in Geobacillus kaustophilus HTA426

Class: Purine metabolism. Proteins placed by automatic annotation (unreviewed entries).

Sub-pathway: ppGpp from GTP
Step 1 of 2: GTP diphosphokinase (EC 2.7.6.5). Genes: GK2578 (Q5KWS3)
  GTP + ATP = guanosine 3'-diphosphate 5'-triphosphate + AMP [RHEA:22088]

Not placed at a step:
Other members. Genes: GK0829 (Q5L1R6)
